Methionine Metabolism in Sulfurospirillum multivorans DSM 12446
Subsystem of EMBL GEMs Sulfurospirillum multivorans DSM 12446, a genome-scale metabolic model of Sulfurospirillum multivorans DSM 12446. It holds 19 reactions and 16 genes.
The model file names no subsystems; reactions are grouped by the subsystem or pathway that their identifiers have in BiGG, VMH, KEGG or MetaCyc, so a group may be only a fragment of its pathway.

1. Homoserine O trans acetylase, EC 2.3.1.31
   Acetyl-CoA + L-Homoserine <-> CoA + O Acetyl L homoserine  (cytosol)
   Genes: WP_025343834.1 or WP_025345036.1

2. O acetylhomoserine  thiol  lyase, EC 2.5.1.49
   Hydrogen sulfide + O Acetyl L homoserine -> Acetate + H+ + L-Homocysteine  (cytosol)
   Genes: WP_025345036.1 or WP_025346148.1

3. Adenosylhomocysteinase, EC 3.3.1.1
   S-Adenosyl-L-homocysteine + H2O <-> Adenosine + L-Homocysteine  (cytosol)

4. Homocysteine S-methyltransferase, EC 2.1.1.10
   S-Adenosyl-L-methionine + L-Homocysteine -> S-Adenosyl-L-homocysteine + H+ + L-Methionine  (cytosol)
   Genes: WP_025344368.1

5. S-adenosylhomocysteine nucleosidase, EC 3.2.2.9
   S-Adenosyl-L-homocysteine + H2O -> Adenine + S-Ribosyl-L-homocysteine  (cytosol)
   Genes: WP_025343875.1 or WP_025344649.1

6. S-ribosylhomocysteine cleavage enzyme, EC 4.4.1.21
   S-Ribosyl-L-homocysteine -> 4,5-dihydroxy-2,3-pentanedione + L-Homocysteine  (cytosol)
   Genes: WP_025345708.1

7. 4,5-dihydroxy-2,3-pentanedione cyclization (spontaneous)
   4,5-dihydroxy-2,3-pentanedione -> (2R,4S)-2-methyl-2,4-dihydroxydihydrofuran-3-one  (cytosol)
   Genes: none (spontaneous)

8. (2R,4S)-2-methyl-2,3,3,4-tetrahydroxytetrahydrofuran synthesis (spontaneous)
   H2O + (2R,4S)-2-methyl-2,4-dihydroxydihydrofuran-3-one -> (2R,4S)-2-methyl-2,3,3,4-tetrahydroxytetrahydrofuran  (cytosol)
   Genes: none (spontaneous)

9. Methionine synthase, EC 2.1.1.13
   5-Methyltetrahydrofolate + L-Homocysteine -> H+ + L-Methionine + 5,6,7,8-Tetrahydrofolate  (cytosol)
   Genes: WP_025344201.1 or WP_025345233.1

10. Methionine adenosyltransferase, EC 2.5.1.6
   ATP + H2O + L-Methionine -> S-Adenosyl-L-methionine + Phosphate + Diphosphate  (cytosol)
   Genes: WP_025345365.1

11. Methionine oxidation (spontaneous)
   Hydrogen peroxide + L-Methionine -> H2O + L-Methionine Sulfoxide  (cytosol)
   Genes: none (spontaneous)

12. L-methionine-S-oxide reductase, EC 1.8.4.14
   L-Methionine Sulfoxide + Reduced thioredoxin -> H2O + L-Methionine + Oxidized thioredoxin  (cytosol)
   Genes: WP_025343366.1 or (WP_025343646.1 and WP_038533119.1) or (WP_025344277.1 and WP_038533119.1)

13. Methionine oxidation 2 (spontaneous)
   Hydrogen peroxide + L-Methionine -> H2O + L-methionine-R-sulfoxide  (cytosol)
   Genes: none (spontaneous)

14. L-methionine-R-sulfoxide reductase, EC 1.8.4.14
   L-methionine-R-sulfoxide + Reduced thioredoxin -> H2O + L-Methionine + Oxidized thioredoxin  (cytosol)
   Genes: WP_025343366.1 or WP_025345197.1 or (WP_025343646.1 and WP_025345197.1) or (WP_025344277.1 and WP_025345197.1)

15. METS, EC 2.1.1.13
   5-Methyltetrahydrofolate + L-Homocysteine -> L-Methionine + 5,6,7,8-Tetrahydrofolate  (cytosol)
   Genes: WP_025344201.1

16. Homoserine O-succinyltransferase, EC 2.3.1.46
   L-Homoserine + Succinyl-CoA -> CoA + O-Succinyl-L-homoserine  (cytosol)

17. O-succinylhomoserine lyase (L-cysteine), EC 2.5.1.48
   L-Cysteine + O-Succinyl-L-homoserine -> L-Cystathionine + H+ + Succinate  (cytosol)
   Genes: WP_025345036.1

18. Cystathionine b-lyase, EC 4.4.1.8
   L-Cystathionine + H2O -> L-Homocysteine + Ammonium + Pyruvate  (cytosol)
   Genes: WP_025345036.1 or WP_025345165.1

19. O-succinylhomoserine lyase (H2S), EC 2.5.1.48
   Hydrogen sulfide + O-Succinyl-L-homoserine -> H+ + L-Homocysteine + Succinate  (cytosol)
   Genes: WP_025345036.1

Genes: WP_025343875.1, WP_025344649.1, WP_025345036.1, WP_025346148.1, WP_025345165.1, WP_025344368.1, WP_025343834.1, WP_025345365.1, WP_025344201.1, WP_025345233.1, WP_025343366.1, WP_025343646.1, WP_038533119.1, WP_025344277.1, WP_025345197.1, WP_025345708.1